Lipopolysaccharide Biosynthesis / Recycling in Tessaracoccus lapidicaptus IPBSL 7
Subsystem of EMBL GEMs Tessaracoccus lapidicaptus IPBSL 7, a genome-scale metabolic model of Tessaracoccus lapidicaptus IPBSL 7. It holds 14 reactions and 2 genes.
The model file names no subsystems; reactions are grouped by the subsystem or pathway that their identifiers have in BiGG, VMH, KEGG or MetaCyc, so a group may be only a fragment of its pathway.

reaction | equation | compartment | EC | gene rule | PMID
3-deoxy -D-manno-octulosonic -acid 8-phosphate synthase | D-Arabinose 5-phosphate + H2O + Phosphoenolpyruvate => 3-Deoxy-D-manno-octulosonate 8-phosphate + Phosphate | cytosol | 2.5.1.55 | - | -
3-deoxy-manno-octulosonate-8-phosphatase | H2O + 3-Deoxy-D-manno-octulosonate 8-phosphate => 3-Deoxy-D-manno-2-octulosonate + Phosphate | cytosol | 3.1.3.45 | - | -
UDP-N-acetylglucosamine acyltransferase | (R)-3-Hydroxytetradecanoyl-[acyl-carrier protein] + UDP-N-acetyl-D-glucosamine <=> Acyl carrier protein + UDP-3-O-(3-hydroxytetradecanoyl)-N-acetylglucosamine | cytosol | 2.3.1.129 | - | -
UDP-3-O-acetylglucosamine deacetylase | H2O + UDP-3-O-(3-hydroxytetradecanoyl)-N-acetylglucosamine => Acetate + UDP-3-O-(3-hydroxytetradecanoyl)-D-glucosamine | cytosol | 3.5.1.108 | - | -
UDP-3-O-(3-hydroxymyristoyl)glucosamine acyltransferase | (R)-3-Hydroxytetradecanoyl-[acyl-carrier protein] + UDP-3-O-(3-hydroxytetradecanoyl)-D-glucosamine => Acyl carrier protein + H+ + UDP-2,3-bis(3-hydroxytetradecanoyl)glucosamine | cytosol | 2.3.1.191 | - | -
Lipid A disaccaride synthase | 2,3-Bis(3-hydroxytetradecanoyl)-beta-D-glucosaminyl 1-phosphate + UDP-2,3-bis(3-hydroxytetradecanoyl)glucosamine => H+ + Lipid A Disaccharide + UDP | cytosol | 2.4.1.182 | - | -
Tetraacyldisaccharide 4'kinase | ATP + Lipid A Disaccharide => ADP + H+ + 2,3,2'3'-Tetrakis(beta-hydroxymyristoyl)-D-glucosaminyl-1,6-beta-D-glucosamine 1,4'-bisphosphate | cytosol | 2.7.1.130 | - | -
3-deoxy-D-manno-octulosonic acid transferase | CMP-3-deoxy-D-manno-octulosonate + 2,3,2'3'-Tetrakis(beta-hydroxymyristoyl)-D-glucosaminyl-1,6-beta-D-glucosamine 1,4'-bisphosphate => CMP + H+ + KDO-lipid IV(A) | cytosol | 2.4.99.12 | - | -
3-deoxy-D-manno-octulosonic acid transferase | CMP-3-deoxy-D-manno-octulosonate + KDO-lipid IV(A) => CMP + H+ + KDO(2)-lipid IV(A) | cytosol | 2.4.99.13 | - | -
Endotoxin Synthesis (lauroyl transferase) | Dodecanoyl-ACP (n-C12:0ACP) + KDO(2)-lipid IV(A) => Acyl carrier protein + KDO(2)-lipid IV(A) with laurate | cytosol | 2.3.1.241 | - | -
Endotoxin Synthesis (myristoyl transferase) | KDO(2)-lipid IV(A) with laurate + Myristoyl-ACP (n-C14:0ACP) => Acyl carrier protein + KDO(2)-lipid (A) | cytosol | 2.3.1.243 | - | -
Lipid A transport via ABC system (periplasm) | ATP [cytosol] + H2O [cytosol] + KDO(2)-lipid (A) [cytosol] => ADP [cytosol] + H+ [cytosol] + Phosphate [cytosol] + KDO(2)-lipid (A) [periplasm] | several | - | WP_068751683.1 or WP_068751921.1 | -
Lipid A transport via vector (periplasm to extracellular) | KDO(2)-lipid (A) [periplasm] => KDO(2)-lipid (A) [extracellular space] | several | - | - | -
UDP-sugar hydrolase | H2O + UDP-2,3-bis(3-hydroxytetradecanoyl)glucosamine => 2 H+ + 2,3-Bis(3-hydroxytetradecanoyl)-beta-D-glucosaminyl 1-phosphate + UMP | cytosol | 3.6.1.54 | - | -